Pantothenate/CoA biosynthesis in Brevibacterium aurantiacum SMQ-1335

Genome GCF_001729525.1 (Actinomycetota); 8 of 13 orthologous groups present.

- PanB, Ketopantoate hydroxymethyltransferase (COG0413; EC 2.1.2.11): BLSMQ_RS15040 (WP_029417673.1, 286 aa)
- PanE, Ketopantoate reductase (COG1893; EC 1.1.1.169): BLSMQ_RS01255 (WP_069599250.1, 315 aa), BLSMQ_RS07980 (WP_083248714.1, 313 aa)
- GadA, Aspartate 1-decarboxylase (COG0076; EC 4.1.1.11): BLSMQ_RS09150 (WP_069600078.1, 457 aa)
- PanC, Pantothenate synthetase (pantoate--beta-alanine ligase, AMP-forming) (COG0414; EC 6.3.2.1): BLSMQ_RS15035 (WP_069600700.1, 283 aa)
- CoaA, Pantothenate kinase (COG1072; EC 2.7.1.33): BLSMQ_RS14895 (WP_069601413.1, 345 aa)
- CoaBC, Phosphopantothenoylcysteine synthetase (COG0452; EC 4.1.1.36;EC 6.3.2.5): BLSMQ_RS11035 (WP_009881417.1, 415 aa)
- CoaD, Phosphopantetheine adenylyltransferase (COG0669; EC 2.7.7.3): BLSMQ_RS13090 (WP_009885118.1, 162 aa)
- CoaE, Dephospho-CoA kinase (COG0237; EC 2.7.1.24): BLSMQ_RS10875 (WP_069600238.1, 386 aa)
Not found in this genome: PanD (COG0853), aPPS (COG1701), PanK (COG5146), PoK (COG1829), CAB4 (COG1019)
